# Multi-process regulation > Rop-GTPase regulatory system > small GTPase (ROP)

Organism: Trochodendron aralioides
Source: MapMan bin assignment (PLAZA 5.0)

Genes assigned to this bin (13):
- TAR626G0336
- TAR626G0919
- TAR622G1139
- TAR628G0510
- TAR627G0039
- TAR376G0997
- TAR629G1499
- TAR624G1153
- TAR374G0577
- TAR383G0687
- TAR625G0075
- TAR381G1459
- TAR626G0776

Identifier: 27.4.1
Parent bin: Multi-process regulation > Rop-GTPase regulatory system
